Pathway: Butanoate metabolism - Kitasatospora aureofaciens
KEGG pathway kau00650
Organism: Kitasatospora aureofaciens (Prokaryotes > Bacteria > Actinomycetota > Kitasatospora)
The steps and any description are KEGG's general ones. This genome's genes are matched to them by orthology.
Class: Metabolism > Carbohydrate metabolism

## GABA (gamma-Aminobutyrate) shunt (module M00027, partly present)
1) L-Glutamate => 4-Aminobutanoate. Reaction R00261. No gene is listed for this step.
2) 4-Aminobutanoate <=> Succinate semialdehyde. 4-Aminobutanoate + 2-Oxoglutarate <=> Succinate semialdehyde + L-Glutamate (R01648, EC 2.6.1.19). Catalysed by 4-aminobutyrate aminotransferase / (S)-3-amino-2-methylpropionate transaminase / 5-aminovalerate transaminase: B6264_16655.
3) Succinate semialdehyde => Succinate. Succinate semialdehyde + NAD+ + H2O <=> Succinate + NADH + H+ (R00713, EC 1.2.1.16). Catalysed by succinate-semialdehyde dehydrogenase / glutarate-semialdehyde dehydrogenase: gabD2 (B6264_14660), B6264_23510. Alternatively: Succinate semialdehyde + NADP+ + H2O <=> Succinate + NADPH + H+ (R00714, EC 1.2.1.16, 1.2.1.79). Catalysed by succinate-semialdehyde dehydrogenase / glutarate-semialdehyde dehydrogenase: gabD2, B6264_23510.

## Ketone body biosynthesis, acetyl-CoA => acetoacetate/3-hydroxybutyrate/acetone (module M00088, partly present)
1) Acetyl-CoA <=> Acetoacetyl-CoA. 2 Acetyl-CoA <=> CoA + Acetoacetyl-CoA (R00238, EC 2.3.1.9). Catalysed by acetyl-CoA C-acetyltransferase: B6264_06860, B6264_20540, B6264_08395.
2) Acetoacetyl-CoA + Acetyl-CoA => (S)-3-Hydroxy-3-methylglutaryl-CoA. Reaction R01978. No gene is listed for this step.
3) (S)-3-Hydroxy-3-methylglutaryl-CoA => Acetoacetate + Acetyl-CoA. (S)-3-Hydroxy-3-methylglutaryl-CoA <=> Acetyl-CoA + Acetoacetate (R01360, EC 4.1.3.4). Catalysed by hydroxymethylglutaryl-CoA lyase: B6264_16505.
4) Acetoacetate <=> (R)-3-Hydroxybutanoate. (R)-3-Hydroxybutanoate + NAD+ <=> Acetoacetate + NADH + H+ (R01361, EC 1.1.1.30). Catalysed by 3-hydroxybutyrate dehydrogenase: B6264_18755.
5) From the product of step 3: Acetoacetate => Acetone. Reaction R01366. No gene is listed for this step.

## Further reactions
  Acetoacetate <=> Acetoacetyl-CoA. Succinyl-CoA + Acetoacetate <=> Succinate + Acetoacetyl-CoA (R00410, EC 2.8.3.5). Catalysed by 3-oxoacid CoA-transferase subunit A: B6264_16195; 3-oxoacid CoA-transferase subunit B: B6264_16190.
  Acetoacetate => Acetoacetyl-CoA. ATP + Acetoacetate + CoA <=> AMP + Diphosphate + Acetoacetyl-CoA (R01357, EC 6.2.1.16). Catalysed by acetoacetyl-CoA synthetase: B6264_27220.
  Succinate <=> Fumarate. Quinone + Succinate <=> Hydroquinone + Fumarate (R02164, EC 1.3.5.1). Catalysed by succinate dehydrogenase flavoprotein subunit: B6264_14865; succinate dehydrogenase iron-sulfur subunit: B6264_14860; succinate dehydrogenase cytochrome b subunit: B6264_14875; succinate dehydrogenase membrane anchor subunit: B6264_14870.
  Pyruvate => (S)-2-Acetolactate. (S)-2-Acetolactate + CO2 <=> 2 Pyruvate (R00226, EC 2.2.1.6). Catalysed by acetolactate synthase I/II/III large subunit: B6264_06450; acetolactate synthase I/III small subunit: B6264_06445.
  Pyruvate => Acetyl-CoA. 2 Reduced ferredoxin + Acetyl-CoA + CO2 + 2 H+ <=> 2 Oxidized ferredoxin + Pyruvate + CoA (R01196, EC 1.2.7.11). Catalysed by 2-oxoglutarate/2-oxoacid ferredoxin oxidoreductase subunit alpha: B6264_08965; 2-oxoglutarate/2-oxoacid ferredoxin oxidoreductase subunit beta: B6264_08960.
  Butanal => Butanoyl-CoA. Butanal + CoA + NAD+ <=> Butanoyl-CoA + NADH + H+ (R01172, EC 1.2.1.10). Catalysed by acetaldehyde dehydrogenase: B6264_30505.
  Crotonoyl-CoA => Butanoyl-CoA. Butanoyl-CoA + NAD+ <=> Crotonoyl-CoA + NADH + H+ (R01171, EC 1.3.1.44). Catalysed by enoyl-[acyl-carrier protein] reductase / trans-2-enoyl-CoA reductase (NAD+): B6264_28130.
  Crotonoyl-CoA <=> (S)-3-Hydroxybutanoyl-CoA. (S)-3-Hydroxybutanoyl-CoA <=> Crotonoyl-CoA + H2O (R03026, EC 4.2.1.17). Catalysed by enoyl-CoA hydratase: B6264_01875; 3-hydroxyacyl-CoA dehydrogenase / enoyl-CoA hydratase / 3-hydroxybutyryl-CoA epimerase: B6264_20545.
  (S)-3-Hydroxybutanoyl-CoA <=> Acetoacetyl-CoA. (S)-3-Hydroxybutanoyl-CoA + NAD+ <=> Acetoacetyl-CoA + NADH + H+ (R01975, EC 1.1.1.35). Catalysed by 3-hydroxyacyl-CoA dehydrogenase / enoyl-CoA hydratase / 3-hydroxybutyryl-CoA epimerase: B6264_20545.
  (S)-3-Hydroxybutanoyl-CoA <=> Acetoacetyl-CoA. (S)-3-Hydroxybutanoyl-CoA + NADP+ <=> Acetoacetyl-CoA + NADPH + H+ (R01976, EC 1.1.1.157). Catalysed by 3-hydroxybutyryl-CoA dehydrogenase: B6264_06930, B6264_21375, B6264_03980.
  (S)-3-Hydroxybutanoyl-CoA <=> (R)-3-Hydroxybutanoyl-CoA (R03276, EC 5.1.2.3). Catalysed by 3-hydroxyacyl-CoA dehydrogenase / enoyl-CoA hydratase / 3-hydroxybutyryl-CoA epimerase: B6264_20545.
  Crotonoyl-CoA => Butanoyl-CoA. Butanoyl-CoA + NADP+ <=> Crotonoyl-CoA + NADPH + H+ (R09738, EC 1.3.1.86). Catalysed by crotonyl-CoA reductase: B6264_03990.
  Maleic acid <=> Fumarate (R01087, EC 5.2.1.1). Catalysed by maleate isomerase: B6264_27640.
